Phosphatidylglycerol biosynthesis in Porcisia hertigi

Class: Phospholipid metabolism. Proteins placed by automatic annotation (unreviewed entries).

Sub-pathway: phosphatidylglycerol from CDP-diacylglycerol
Step 1 of 2: CDP-diacylglycerol--glycerol-3-phosphate 1-phosphatidyltransferase (EC 2.7.8.5). Genes: JKF63_06384 (A0A836LJU2)
  a CDP-1,2-diacyl-sn-glycerol + sn-glycerol 3-phosphate = a 1,2-diacyl-sn-glycero-3-phospho-(1'-sn-glycero-3'-phosphate) + CMP + H(+) [RHEA:12593]
